S-adenosylmethioninamine biosynthesis in Diceros bicornis minor

Class: Amine and polyamine biosynthesis. Proteins placed by automatic annotation (unreviewed entries).

Sub-pathway: S-adenosylmethioninamine from S-adenosyl-L-methionine
Step 1 of 1: adenosylmethionine decarboxylase (EC 4.1.1.50). Genes: HPG69_014314 (A0A7J7EWE0), HPG69_015446 (A0A7J7F2U7)
  S-adenosyl-L-methionine + H(+) = S-adenosyl 3-(methylsulfanyl)propylamine + CO2 [RHEA:15981]
